LPS core biosynthesis in Sinorhizobium terangae

Class: Bacterial outer membrane biogenesis. Proteins placed by automatic annotation (unreviewed entries).

Member: lipid IVA 3-deoxy-D-manno-octulosonic acid transferase (EC 2.4.99.12). Genes: GHK62_08810 (A0A6N7LDR9)
  lipid IVA (E. coli) + CMP-3-deoxy-beta-D-manno-octulosonate = alpha-Kdo-(2->6)-lipid IVA (E. coli) + CMP + H(+) [RHEA:28066]
